DNA replication - Escherichia coli BL21(DE3)
KEGG pathway ebl03030
Organism: Escherichia coli BL21(DE3) (Prokaryotes > Bacteria > Enterobacteria > Escherichia)
Genes are placed on KEGG's reference pathway by orthology. The organism may not use every step.
Class: Genetic Information Processing > Replication and repair

[Genes]
- ligA (ECD_02311): DNA ligase, NAD(+)-dependent [K01972; EC 6.5.1.2]
- ligB (ECD_03504): DNA ligase, NAD(+)-dependent [K01972; EC 6.5.1.2]
- dnaB (ECD_03924): replicative DNA helicase [K02314; EC 5.6.2.3]
- dnaG (ECD_02936): DNA primase [K02316; EC 2.7.7.101]
- polA (ECD_03749): 5' to 3' DNA polymerase and 3' to 5'/5' to 3' exonuclease [K02335; EC 2.7.7.7]
- dnaE (ECD_00182): DNA polymerase III alpha subunit [K02337; EC 2.7.7.7]
- dnaN (ECD_03584): DNA polymerase III, beta subunit [K02338; EC 2.7.7.7]
- holC (ECD_04125): DNA polymerase III, chi subunit [K02339; EC 2.7.7.7]
- holA (ECD_00609): DNA polymerase III, delta subunit [K02340; EC 2.7.7.7]
- holB (ECD_01095): DNA polymerase III, delta prime subunit [K02341; EC 2.7.7.7]
- dnaQ (ECD_00208): DNA polymerase III epsilon subunit [K02342; EC 2.7.7.7]
- dnaX (ECD_00421): DNA polymerase III/DNA elongation factor III, tau and gamma subunits [K02343; EC 2.7.7.7]
- holD (ECD_04247): DNA polymerase III, psi subunit [K02344; EC 2.7.7.7]
- holE (ECD_01813): DNA polymerase III, theta subunit [K02345; EC 2.7.7.7]
- ECD_03522: single-strand DNA-binding protein [K03111]
- ssb (ECD_03931): single-strand DNA-binding protein [K03111]
- rnhA (ECD_00207): ribonuclease HI [K03469; EC 3.1.26.4]
- rnhB (ECD_00181): ribonuclease HII [K03470; EC 3.1.26.4]
